Pathway: Pantothenate and CoA biosynthesis - Globicephala melas (long-finned pilot whale)
KEGG pathway gmf00770
Organism: Globicephala melas (long-finned pilot whale) (Eukaryotes > Animals > Mammals > Artiodactyla)
Projected from a reference pathway through KEGG orthologs, so not all of it need apply to this organism.
Class: Metabolism > Metabolism of cofactors and vitamins

[Coenzyme A biosynthesis, pantothenate => CoA (module M00120, complete in this genome)]
(1) Pantothenate => D-4'-Phosphopantothenate. ATP + Pantothenate <=> ADP + D-4'-Phosphopantothenate (R03018, EC 2.7.1.33). Catalysed by type II pantothenate kinase: PANK3 (115838786), PANK2 (115847533), PANK1 (115857765).
(2) D-4'-Phosphopantothenate => (R)-4'-Phosphopantothenoyl-L-cysteine. ATP + D-4'-Phosphopantothenate + L-Cysteine <=> AMP + Diphosphate + (R)-4'-Phosphopantothenoyl-L-cysteine (R04230, EC 6.3.2.51). Catalysed by phosphopantothenate---cysteine ligase (ATP): PPCS (115858912).
(3) (R)-4'-Phosphopantothenoyl-L-cysteine => Pantetheine 4'-phosphate. (R)-4'-Phosphopantothenoyl-L-cysteine <=> Pantetheine 4'-phosphate + CO2 (R03269, EC 4.1.1.36). Catalysed by phosphopantothenoylcysteine decarboxylase: PPCDC (115862788).
(4) Pantetheine 4'-phosphate <=> Dephospho-CoA. ATP + Pantetheine 4'-phosphate <=> Diphosphate + Dephospho-CoA (R03035, EC 2.7.7.3). Catalysed by phosphopantetheine adenylyltransferase / dephospho-CoA kinase: COASY (115843685).
(5) Dephospho-CoA => CoA. ATP + Dephospho-CoA <=> ADP + CoA (R00130, EC 2.7.1.24). Catalysed by phosphopantetheine adenylyltransferase / dephospho-CoA kinase: COASY.

[Pyrimidine degradation, uracil => beta-alanine, thymine => 3-aminoisobutanoate (module M00046, complete in this genome)]
(1) Uracil <=> 5,6-Dihydrouracil. 5,6-Dihydrouracil + NADP+ <=> Uracil + NADPH + H+ (R00978, EC 1.3.1.2). Catalysed by dihydropyrimidine dehydrogenase (NADP+): DPYD (115859618).
(2) 5,6-Dihydrouracil => 3-Ureidopropionate. 5,6-Dihydrouracil + H2O <=> 3-Ureidopropionate (R02269, EC 3.5.2.2). Catalysed by dihydropyrimidinase: DPYS (115856648).
(3) 3-Ureidopropionate => beta-Alanine. 3-Ureidopropionate + H2O <=> beta-Alanine + CO2 + Ammonia (R00905, EC 3.5.1.6). Catalysed by beta-ureidopropionase: UPB1 (115841879).
(4) New starting compound: Thymine => (R)-5,6-Dihydrothymine. (R)-5,6-Dihydrothymine + NADP+ <=> Thymine + NADPH + H+ (R01415, EC 1.3.1.2). Catalysed by dihydropyrimidine dehydrogenase (NADP+): DPYD.
(5) (R)-5,6-Dihydrothymine => (R)-3-Ureidoisobutyrate. (R)-5,6-Dihydrothymine + H2O <=> (R)-3-Ureidoisobutyrate (R03055, EC 3.5.2.2). Catalysed by dihydropyrimidinase: DPYS.
(6) (R)-3-Ureidoisobutyrate => (R)-3-Amino-2-methylpropanoate. (R)-3-Ureidoisobutyrate + H2O <=> (R)-3-Amino-2-methylpropanoate + CO2 + Ammonia (R04666, EC 3.5.1.6). Catalysed by beta-ureidopropionase: UPB1.

[Further reactions]
L-Valine <=> 3-Methyl-2-oxobutanoic acid. L-Valine + 2-Oxoglutarate <=> 3-Methyl-2-oxobutanoic acid + L-Glutamate (R01214, EC 2.6.1.42). Catalysed by branched-chain amino acid aminotransferase: BCAT1 (115839166), BCAT2 (115862192).
3-Aminopropanal => beta-Alanine. 3-Aminopropanal + NAD+ + H2O <=> beta-Alanine + NADH + H+ (R00904, EC 1.2.1.3). Catalysed by aldehyde dehydrogenase (NAD+): ALDH2 (115855343), ALDH3A2 (115855776), ALDH1B1 (115867880).
Pantetheine 4'-phosphate <=> Dephospho-CoA. Dephospho-CoA + H2O <=> Pantetheine 4'-phosphate + AMP (R03036, EC 3.6.1.9). Catalysed by ectonucleotide pyrophosphatase/phosphodiesterase family member 1/3: ENPP1 (115851445), ENPP3 (115851446).
CoA + Apo-[acyl-carrier protein] => Acyl-carrier protein + Adenosine 3',5'-bisphosphate. CoA + Apo-[acyl-carrier protein] <=> Adenosine 3',5'-bisphosphate + Acyl-carrier protein (R01625, EC 2.7.8.-). Catalysed by 4'-phosphopantetheinyl transferase: AASDHPPT (115841735).
Pantetheine => Pantetheine 4'-phosphate. ATP + Pantetheine <=> ADP + Pantetheine 4'-phosphate (R02971, EC 2.7.1.33). Catalysed by type II pantothenate kinase: PANK3, PANK2, PANK1.
N-((R)-Pantothenoyl)-L-cysteine => (R)-4'-Phosphopantothenoyl-L-cysteine. ATP + N-((R)-Pantothenoyl)-L-cysteine <=> ADP + (R)-4'-Phosphopantothenoyl-L-cysteine (R04391, EC 2.7.1.33). Catalysed by type II pantothenate kinase: PANK3, PANK2, PANK1.

[Modules complete in this genome]
Pyrimidine degradation, uracil => beta-alanine, thymine => 3-aminoisobutanoate (M00046)
Coenzyme A biosynthesis, pantothenate => CoA (M00120)
